phosphatidylcholine biosynthesis III

Organism: Oropetium thomaeum
Source: OthomaeumCyc enzyme list, placed on PMN pathways by enzyme name (computationally predicted pathway/genome database)

Identifier: PWY4FS-3
Pathway class: Phosphatidylcholine Biosynthesis
Evidence in the reference record: experimental
References: PMID 16666464, 16666397, 7998981

Summary (from the reference record of this pathway):
Phosphatidylcholine is one of the major constituents of membrane phospholipids (see superpathway of phospholipid biosynthesis II (plants)). The phosphatidylcholine biosynthetic pathways vary among different organisms. There are at least four alternative routes have been reported in plants. Two additional routes were reported in animals[PMID 438165] and bacteria[PMID 10858449]. 1) The Kennedy pathway (phosphatidylcholine biosynthesis I) depends on choline kinase and on the availability of choline. 2) The second pathway (phosphatidylcholine biosynthesis II) depends on three consecutive N-methylation steps that are carried out on phospho-bases, phosphoethanolamine, phospho-N-methylethanolamine, and phospho-N-dimethylethanolamine. 3) The third pathway (depicted here) depends on an initial N-methylation with phospho-base phosphoethanolamine, and followed by two downstream N-methylations on phosphatidyl-bases, phosphatidyl-N-methylethanolamine and phosphatidyl-N-dimethylethanolamine. In plants, phosphatidyl-N-methylethanolamine is believed to be derived from CDP-methylethanolamine, whereas in animals, it is a direct methylation product from phosphatidylethanolamine[PMID 438165]. 4) The forth pathway (phosphatidylcholine biosynthesis IV) depends on two N-methylations with phospho-base phosphoethanolamine and phospho-N-methylethanolamine, followed by a downstream N-methylation on phosphatidyl-base phosphatidyl-N-dimethylethanolamine. Radio tracer experiments with crude cell extracts suggested such a pathway in soybean and carrot [PMID 16666464].

Steps:
1. S-adenosyl-L-methionine + O-phosphoethanolamine => H+ + S-adenosyl-L-homocysteine + N-methylethanolamine phosphate (EC 2.1.1.103; 2.1.1.103-RXN)
   enzyme: phosphoethanolamine N-methyltransferase, encoded by Oropetium_20150105_19873, Oropetium_20150105_03998, Oropetium_20150105_04002, Oropetium_20150105_16198, Oropetium_20150105_11510
2. H+ + N-methylethanolamine phosphate + CTP => CDP-N-methylethanolamine + diphosphate (EC 2.7.7.57; 2.7.7.57-RXN)
   no enzyme is linked to this step in the database
3. CDP-N-methylethanolamine + a 1,2-diacyl-sn-glycerol => a phosphatidyl-N-methylethanolamine + CMP + H+ (EC 2.7.8; RXN4FS-1)
   no enzyme is linked to this step in the database
4. S-adenosyl-L-methionine + a phosphatidyl-N-methylethanolamine => a phosphatidyl-N-dimethylethanolamine + H+ + S-adenosyl-L-homocysteine (EC 2.1.1.71; 2.1.1.71-RXN)
   enzyme: phosphatidyl-N-methylethanolamine N-methyltransferase, encoded by Oropetium_20150105_02739
5. S-adenosyl-L-methionine + a phosphatidyl-N-dimethylethanolamine => a phosphatidylcholine + S-adenosyl-L-homocysteine + H+ (EC 2.1.1.71; RXN4FS-2)
   no enzyme is linked to this step in the database

Genes (6): Oropetium_20150105_19873, Oropetium_20150105_03998, Oropetium_20150105_04002, Oropetium_20150105_16198, Oropetium_20150105_11510, Oropetium_20150105_02739
